Organism: Zea mays Ki11
Source: MaizeGDB_E2P2_Ki11 E2P2 pathway table (computationally predicted pathway/genome database)

Reactions in order:
1. δ-carotene => α-carotene (EC 5.5.1.19)
   enzyme: lycopene beta-cyclase, encoded by Zm00030ab179460, Zm00030ab236380
2. H+ + α-carotene + NADPH + dioxygen => zeinoxanthin + NADP+ + H2O (EC 1.14.99)
   no enzyme is linked to this step in the database
3. zeinoxanthin + a reduced [NADPH-hemoprotein reductase] + dioxygen => lutein + an oxidized [NADPH-hemoprotein reductase] + H2O (EC 1.14.14.158)
   no enzyme is linked to this step in the database

Genes (2): Zm00030ab179460, Zm00030ab236380

This is the pathway lutein biosynthesis

Identifier: PWY-5947
Pathway class: C40 Carotenoid Biosynthesis
Evidence in the reference record: computational

Summary (from the reference record of this pathway):
General information: Carotenoids with cyclic ends are integral constituents of plants, algae and cyanobacteria photosynthetic reaction centers. Animals, including humans, cannot synthesize carotenoids, although they are an essential source of retinoids and vitamin A. These isoprenoids pigments are lipid-soluble and are involved in a variety of functions including: protection against photooxidative stress through energy-dissipation of excess light absorbed by the antenna pigments; light-harvest for photosynthesis; the prominent lutein, as well as zeaxanthin, are involved in the reduction of cataract and macular degeneration; others are exploited as coloring agents in flowers and fruits to attract pollinators (and in industry as food colorant) and agents of seed dispersal; finally they are precursors for the plant growth hormone abscisic acid and vitamin A (for a succinct review of the applications of carotenoids, see [PMID 15012246]). Carotenoids are C40 isoprenoids which consist of eight isoprene units and can be divided in two major groups: carotene and xanthophylls. Carotenes are linear or cyclized hydrocarbons such as lycopene, α-carotene and β-carotene. Xanthophylls are oxygenated derivatives (epoxy, keto or hydroxyl groups) of carotenes; for example: lutein, zeaxanthin. The carotenoid composition varies from species to species; the concentration and composition of xanthophylls are affected by light intensity and the accumulation of specific carotenoids in fruit and flower chromoplasts is a highly, developmentally regulated process [PMID 12232210, 8485401]. Important carotenoids variations are observed during fruit ripening (for review, see [PMID 10205893]). Higher plant chloroplasts typically accumulate lutein, β-carotene, violaxanthin and neoxanthin in the thylakoid membrane-bound photosystems [PMID 1885603]. β-Carotene is generally found in the reaction center where it plays a critical photoprotective role by quenching triplet chlorophyll and singlet oxygen, and can undergo rapid degradation during photooxidation. Adjacent to the reaction centers, in the core complex proteins, β-carotene and lutein can be found [PMID 1885603, 8444169]. Finally, the surrounding antenna complexes contain xanthophylls (lutein, violaxanthin and neoxanthin) [PMID 1885603, 8444169]. In the chromoplasts of ripening fruits and flower petals, and in the chloroplasts of senescing leaves, the carotenoids are found in membranes or in oil bodies or other structures within the stroma. This pathway: Lutein is a xanthophyll carotenoid abundant in green leafy vegetables such as spinach and kale, but also found in other organisms. Lutein is used as an antioxidant and for blue light absorption. In some fruits and flowers, such as marigolds lutein is covalently bound to one or more fatty acids. In animals lutein is found in egg yolks, fats and the corpus luteum (endocrine structure in mammals, involved in the production of the progestogens during pregnancy). It is also found in a concentrated area of the macula, a small area of the retina responsible for central vision. Lutein is produced from δ-carotene in three steps via α-carotene and zeinoxanthin.
